# Oxidative phosphorylation - Tardiphaga sp. 709
KEGG pathway tard00190
Organism: Tardiphaga sp. 709 (Prokaryotes > Bacteria > Alphaproteobacteria > Tardiphaga)
Derived from the reference map by orthology, which does not show that the pathway is active here.
Only part of this genome's gene assignments is listed here.
Class: Metabolism > Energy metabolism

## Reactions
* Succinate + Quinone => Fumarate + Hydroquinone. Quinone + Succinate <=> Hydroquinone + Fumarate (R02164, EC 1.3.5.1). Catalysed by succinate dehydrogenase flavoprotein subunit: RSO67_15610, sdhA (RSO67_18690); succinate dehydrogenase cytochrome b subunit: sdhC (RSO67_18680); succinate dehydrogenase membrane anchor subunit: sdhD (RSO67_18685).
* Ubiquinone + NADH + H+ => Ubiquinol + NAD+. Ubiquinone + NADH + H+ + 4 H+ <=> Ubiquinol + NAD+ + 4 H+ (R11945, EC 7.1.1.2). Catalysed by NADH-quinone oxidoreductase subunit D: RSO67_00175; NADH-quinone oxidoreductase subunit E: nuoE (RSO67_00185); NADH-quinone oxidoreductase subunit F: nuoF (RSO67_00195); NADH-quinone oxidoreductase subunit G: nuoG (RSO67_00200); NADH-quinone oxidoreductase subunit H: nuoH (RSO67_00205); NADH-quinone oxidoreductase subunit I: nuoI (RSO67_00210); NADH-quinone oxidoreductase subunit K: nuoK (RSO67_00220); NADH-quinone oxidoreductase subunit L: nuoL (RSO67_00225); NADH-quinone oxidoreductase subunit N: nuoN (RSO67_00235).

## Other genes on the map
* ccoN (RSO67_15655): cytochrome c oxidase cbb3-type subunit I [K00404; EC 7.1.1.9]
* ccoN (RSO67_16885): cytochrome c oxidase cbb3-type subunit I [K00404; EC 7.1.1.9]
* ccoO (RSO67_15650): cytochrome c oxidase cbb3-type subunit II [K00405]
* ccoO (RSO67_16880): cytochrome c oxidase cbb3-type subunit II [K00405]
* ccoP (RSO67_15640): cytochrome c oxidase cbb3-type subunit III [K00406]
* ccoP (RSO67_16870): cytochrome c oxidase cbb3-type subunit III [K00406]
* RSO67_16875: cbb3-type cytochrome c oxidase subunit 3 [K00407]
* petA (RSO67_21935): ubiquinol-cytochrome c reductase iron-sulfur subunit [K00411; EC 7.1.1.8]
* cydB (RSO67_16150): cytochrome bd ubiquinol oxidase subunit II [K00426; EC 7.1.1.7]
* ppa (RSO67_18850): inorganic pyrophosphatase [K01507; EC 3.6.1.1]
* RSO67_20435: F0F1 ATP synthase subunit B' [K02109]
* atpA (RSO67_17320): F-type H+/Na+-transporting ATPase subunit alpha [K02111; EC 7.1.2.2, 7.2.2.1]
* atpD (RSO67_17330): F-type H+/Na+-transporting ATPase subunit beta [K02112; EC 7.1.2.2, 7.2.2.1]
* RSO67_20380: heme o synthase [K02257; EC 2.5.1.141]
* RSO67_20395: cytochrome c oxidase subunit 3 [K02276; EC 7.1.1.9]
* cyoA (RSO67_16840): cytochrome o ubiquinol oxidase subunit II [K02297; EC 7.1.1.3]
* cyoB (RSO67_16835): cytochrome o ubiquinol oxidase subunit I [K02298; EC 7.1.1.3]
* cyoC (RSO67_16830): cytochrome o ubiquinol oxidase subunit III [K02299]
* cyoD (RSO67_16825): cytochrome o ubiquinol oxidase subunit IV [K02300]
* ppk2 (RSO67_09340): polyphosphate kinase [K22468; EC 2.7.4.34]
* ppk2 (RSO67_19990): polyphosphate kinase [K22468; EC 2.7.4.34]

## Modules complete in this genome
* Cytochrome c oxidase, cbb3-type (M00156)
* NADH:quinone oxidoreductase, prokaryotes (M00144)
* Succinate dehydrogenase, prokaryotes (M00149)
* Cytochrome bc1 complex respiratory unit (M00151)
* Cytochrome c oxidase, prokaryotes (M00155)
* Cytochrome o ubiquinol oxidase (M00417)
* F-type ATPase, prokaryotes and chloroplasts (M00157)
